# Pyruvate metabolism - Mucilaginibacter sp. cycad4
KEGG pathway muy00620
Organism: Mucilaginibacter sp. cycad4 (Prokaryotes > Bacteria > Bacteroidota > Mucilaginibacter)
Genes are placed on KEGG's reference pathway by orthology. The organism may not use every step.
Class: Metabolism > Carbohydrate metabolism

[Pyruvate oxidation, pyruvate => acetyl-CoA (module M00307, complete in this genome)]
(1) Pyruvate + Thiamin diphosphate => 2-(alpha-Hydroxyethyl)thiamine diphosphate. Pyruvate + Thiamin diphosphate <=> 2-(alpha-Hydroxyethyl)thiamine diphosphate + CO2 (R00014, EC 1.2.4.1). Catalysed by pyruvate dehydrogenase E1 component subunit alpha: pdhA (SNE26_25755); pyruvate dehydrogenase E1 component subunit beta: SNE26_25590.
(2) 2-(alpha-Hydroxyethyl)thiamine diphosphate + Enzyme N6-(lipoyl)lysine <=> [Dihydrolipoyllysine-residue acetyltransferase] S-acetyldihydrolipoyllysine + Thiamin diphosphate (R03270, EC 1.2.4.1). Catalysed by pyruvate dehydrogenase E1 component subunit alpha: pdhA; pyruvate dehydrogenase E1 component subunit beta: SNE26_25590.
(3) [Dihydrolipoyllysine-residue acetyltransferase] S-acetyldihydrolipoyllysine <=> Acetyl-CoA + Enzyme N6-(dihydrolipoyl)lysine. Acetyl-CoA + Enzyme N6-(dihydrolipoyl)lysine <=> CoA + [Dihydrolipoyllysine-residue acetyltransferase] S-acetyldihydrolipoyllysine (R02569, EC 2.3.1.12). Catalysed by pyruvate dehydrogenase E2 component (dihydrolipoyllysine-residue acetyltransferase): SNE26_25760.
Alternative to steps 1-3: Pyruvate => Acetyl-CoA. Pyruvate + CoA + NAD+ <=> Acetyl-CoA + CO2 + NADH + H+ (R00209, EC 1.2.1.104). Catalysed by pyruvate dehydrogenase E1 component subunit alpha: pdhA; pyruvate dehydrogenase E1 component subunit beta: SNE26_25590; dihydrolipoyl dehydrogenase: lpdA (SNE26_03320), lpdA (SNE26_27750); pyruvate dehydrogenase E2 component (dihydrolipoyllysine-residue acetyltransferase): SNE26_25760.
(4) Enzyme N6-(dihydrolipoyl)lysine <=> Enzyme N6-(lipoyl)lysine. Enzyme N6-(dihydrolipoyl)lysine + NAD+ <=> Enzyme N6-(lipoyl)lysine + NADH + H+ (R07618, EC 1.8.1.4). Catalysed by dihydrolipoyl dehydrogenase: lpdA.

[C4-dicarboxylic acid cycle, NADP - malic enzyme type (module M00172, partly present)]
(1) Phosphoenolpyruvate => Oxaloacetate. Orthophosphate + Oxaloacetate <=> H2O + Phosphoenolpyruvate + CO2 (R00345, EC 4.1.1.31). Catalysed by phosphoenolpyruvate carboxylase: SNE26_05650.
(2) Oxaloacetate <=> (S)-Malate. Reaction R00343. No gene is listed for this step.
(3) (S)-Malate <=> Pyruvate + CO2. (S)-Malate + NADP+ <=> Pyruvate + CO2 + NADPH + H+ (R00216, EC 1.1.1.40). Catalysed by malate dehydrogenase (oxaloacetate-decarboxylating)(NADP+): SNE26_27460.
(4) Pyruvate <=> Phosphoenolpyruvate. Reaction R00206. No gene is listed for this step.

[Further reactions]
Pyruvate <=> Phosphoenolpyruvate. ATP + Pyruvate + H2O <=> AMP + Phosphoenolpyruvate + Orthophosphate (R00199, EC 2.7.9.2). Catalysed by pyruvate, water dikinase: ppsA (SNE26_01390).
Phosphoenolpyruvate => Pyruvate. ATP + Pyruvate <=> ADP + Phosphoenolpyruvate (R00200, EC 2.7.1.40). Catalysed by pyruvate kinase: pyk (SNE26_20935).
Acetyl phosphate => Acetate. Acetyl phosphate + H2O <=> Acetate + Orthophosphate (R00317, EC 3.6.1.7). Catalysed by acylphosphatase: SNE26_27405.
Acetate <=> Acetyl adenylate. ATP + Acetate <=> Diphosphate + Acetyl adenylate (R00316, EC 6.2.1.1). Catalysed by acetyl-CoA synthetase: acs (SNE26_24725).
Acetyl adenylate <=> Acetyl-CoA. Acetyl adenylate + CoA <=> AMP + Acetyl-CoA (R00236, EC 6.2.1.1). Catalysed by acetyl-CoA synthetase: acs.
Acetyl-CoA => Acetoacetyl-CoA. 2 Acetyl-CoA <=> CoA + Acetoacetyl-CoA (R00238, EC 2.3.1.9). Catalysed by acetyl-CoA C-acetyltransferase: SNE26_04840.
Pyruvate => Acetate. Pyruvate + Ubiquinone + H2O <=> Acetate + Ubiquinol + CO2 (R03145, EC 1.2.5.1). Catalysed by pyruvate dehydrogenase (quinone): SNE26_11155.
Acetyl-CoA => Malonyl-CoA. ATP + Acetyl-CoA + HCO3- <=> ADP + Orthophosphate + Malonyl-CoA (R00742, EC 6.4.1.2). Catalysed by acetyl-CoA carboxylase, biotin carboxylase subunit: accC (SNE26_05895), accC (SNE26_20885); acetyl-CoA carboxylase carboxyl transferase subunit alpha: SNE26_18630; acetyl-CoA carboxylase carboxyl transferase subunit beta: accD (SNE26_05760); acetyl-CoA carboxylase biotin carboxyl carrier protein: accB (SNE26_20880).
Acetyl-CoA => alpha-Isopropylmalate. alpha-Isopropylmalate + CoA <=> Acetyl-CoA + 3-Methyl-2-oxobutanoic acid + H2O (R01213, EC 2.3.3.13). Catalysed by 2-isopropylmalate synthase: SNE26_19065.
(R)-Lactate <=> Pyruvate. (R)-Lactate + NAD+ <=> Pyruvate + NADH + H+ (R00704, EC 1.1.1.28). Catalysed by D-lactate dehydrogenase: SNE26_02655.
Phosphoenolpyruvate => Pyruvate. Nucleoside triphosphate + Pyruvate <=> NDP + Phosphoenolpyruvate (R02320, EC 2.7.1.40). Catalysed by pyruvate kinase: pyk.
(S)-Malate <=> Fumarate. (S)-Malate <=> Fumarate + H2O (R01082, EC 4.2.1.2). Catalysed by fumarate hydratase, class II: fumC (SNE26_26250).
(S)-Malate <=> Oxaloacetate. (S)-Malate + FAD <=> Oxaloacetate + FADH2 (R01257, EC 1.1.5.4). Catalysed by malate dehydrogenase (quinone): SNE26_07460.
Ethanol <=> Acetaldehyde. Ethanol + NADP+ <=> Acetaldehyde + NADPH + H+ (R00746, EC 1.1.1.2). Catalysed by alcohol dehydrogenase (NADP+): SNE26_14090.
Acetaldehyde <=> Acetate. Acetaldehyde + NADP+ + H2O <=> Acetate + NADPH + H+ (R00711, EC 1.2.1.-). Catalysed by aldehyde dehydrogenase: SNE26_11765.
Ethanol <=> Acetaldehyde. Ethanol + NAD+ <=> Acetaldehyde + NADH + H+ (R00754, EC 1.1.1.1). Catalysed by alcohol dehydrogenase, propanol-preferring: adhP (SNE26_02585).
(R)-S-Lactoylglutathione => (R)-Lactate. (R)-S-Lactoylglutathione + H2O <=> Glutathione + (R)-Lactate (R01736, EC 3.1.2.6). Catalysed by hydroxyacylglutathione hydrolase: SNE26_22680.
(R)-S-Lactoylglutathione <=> Methylglyoxal. (R)-S-Lactoylglutathione <=> Glutathione + Methylglyoxal (R02530, EC 4.4.1.5). Catalysed by lactoylglutathione lyase: SNE26_13585.

[Modules complete in this genome]
Pyruvate oxidation, pyruvate => acetyl-CoA (M00307)
